Pyruvate fermentation to lactate in Anoxybacteroides tepidamans

Class: Fermentation. Proteins placed by automatic annotation (unreviewed entries).

Sub-pathway: (S)-lactate from pyruvate
Step 1 of 1: L-lactate dehydrogenase (EC 1.1.1.27). Genes: ldh (HNQ34_001805, A0A7W8IQE9)
  (S)-lactate + NAD(+) = pyruvate + NADH + H(+) [RHEA:23444]
